Glycine and Serine Metabolism in Fimbriiglobus ruber SP5
Subsystem of EMBL GEMs Fimbriiglobus ruber SP5, a genome-scale metabolic model of Fimbriiglobus ruber SP5. It holds 11 reactions and 12 genes.
The model file names no subsystems; reactions are grouped by the subsystem or pathway that their identifiers have in BiGG, VMH, KEGG or MetaCyc, so a group may be only a fragment of its pathway.

reaction | equation | compartment | EC | gene rule | PMID
DSERDHr: D-serine dehydrogenase | NADP+ + D-Serine <-> 2-Aminomalonate semialdehyde + H+ + NADPH | cytosol | - | WP_088252362.1 | -
LSERDHr: L-serine dehydrogenase | NADP+ + L-Serine <-> 2-Aminomalonate semialdehyde + H+ + NADPH | cytosol | 1.1.1.276 | WP_088252362.1 | -
GHMT2r: Glycine hydroxymethyltransferase, reversible | L-Serine + 5,6,7,8-Tetrahydrofolate <-> Glycine + H2O + 5,10-Methylenetetrahydrofolate | cytosol | 2.1.2.1 | WP_088259195.1 | -
GLYAT: Glycine C-acetyltransferase | Acetyl-CoA + Glycine <-> L-2-Amino-3-oxobutanoate + CoA | cytosol | 2.3.1.37 | WP_088254392.1 or WP_088260842.1 | -
GLYCK2: Glycerate kinase | ATP + (R)-Glycerate -> D-Glycerate 2-phosphate + ADP + H+ | cytosol | 2.7.1.31 | WP_088252221.1 | -
PGCD: Phosphoglycerate dehydrogenase | 3-Phospho-D-glycerate + NAD+ -> 3-Phosphohydroxypyruvate + H+ + NADH | cytosol | 1.1.1.95 | WP_088257214.1 or WP_088259619.1 or WP_088260025.1 | -
PSERT: Phosphoserine transaminase | 3-Phosphohydroxypyruvate + L-Glutamate -> 2-Oxoglutarate + O-Phospho-L-serine | cytosol | 2.6.1.52 | - | -
SARCOX: Sarcosine oxidase | H2O + O2 + Sarcosine -> Formaldehyde + Glycine + Hydrogen peroxide | cytosol | 1.5.3.1 | WP_088260844.1 | -
SERD_D: D-serine deaminase | D-Serine -> Ammonium + Pyruvate | cytosol | 4.3.1.18 | WP_088252058.1 | -
SERD_L: L-serine deaminase | L-Serine -> Ammonium + Pyruvate | cytosol | 4.3.1.19 | WP_088252058.1 or WP_088252409.1 | -
THRD: L-threonine dehydrogenase | NAD+ + L-Threonine -> L-2-Amino-3-oxobutanoate + H+ + NADH | cytosol | 1.1.1.103 | WP_088260114.1 | -